Pathway: One carbon pool by folate - Mycobacterium paraintracellulare
KEGG pathway mir00670
Organism: Mycobacterium paraintracellulare (Prokaryotes > Bacteria > Actinomycetota > Mycobacterium)
Genes are placed on KEGG's reference pathway by orthology. The organism may not use every step.
Class: Metabolism > Metabolism of cofactors and vitamins

[Cysteine biosynthesis, homocysteine + serine => cysteine (module M00338, complete in this genome)]
1) L-Serine + L-Homocysteine => L-Cystathionine. L-Serine + L-Homocysteine <=> L-Cystathionine + H2O (R01290, EC 4.2.1.22). Catalysed by cystathionine beta-synthase: OCQ_11090.
2) L-Cystathionine => L-Cysteine. L-Cystathionine + H2O <=> L-Cysteine + Ammonia + 2-Oxobutanoate (R01001, EC 4.4.1.1). Catalysed by cystathionine gamma-lyase: OCQ_38070.

[Methionine degradation (module M00035, partly present)]
1) L-Methionine => S-Adenosyl-L-methionine. Orthophosphate + Diphosphate + S-Adenosyl-L-methionine <=> ATP + L-Methionine + H2O (R00177, EC 2.5.1.6). Catalysed by S-adenosylmethionine synthetase: OCQ_33410.
2) S-Adenosyl-L-methionine => S-Adenosyl-L-homocysteine. Reaction R04858. No gene is listed for this step.
3) S-Adenosyl-L-homocysteine => L-Homocysteine. S-Adenosyl-L-homocysteine + H2O <=> Adenosine + L-Homocysteine (R00192, EC 3.13.2.1). Catalysed by adenosylhomocysteinase: OCQ_41970.
4) L-Serine + L-Homocysteine => L-Cystathionine. Reaction R01290 (OCQ_11090), as in step 1 of module M00338.

[C1-unit interconversion, prokaryotes (module M00140, partly present)]
1) Tetrahydrofolate <=> 5,10-Methylenetetrahydrofolate. 5,10-Methylenetetrahydrofolate + Glycine + H2O <=> Tetrahydrofolate + L-Serine (R00945, EC 2.1.2.1). Catalysed by glycine hydroxymethyltransferase: OCQ_11220.
2) 5,10-Methylenetetrahydrofolate <=> 5,10-Methenyltetrahydrofolate. 5,10-Methylenetetrahydrofolate + NADP+ <=> 5,10-Methenyltetrahydrofolate + NADPH (R01220, EC 1.5.1.5). Catalysed by methylenetetrahydrofolate dehydrogenase (NADP+) / methenyltetrahydrofolate cyclohydrolase: OCQ_43150.
3) 5,10-Methenyltetrahydrofolate <=> 10-Formyltetrahydrofolate. 5,10-Methenyltetrahydrofolate + H2O <=> 10-Formyltetrahydrofolate + H+ (R01655, EC 3.5.4.9). Catalysed by methylenetetrahydrofolate dehydrogenase (NADP+) / methenyltetrahydrofolate cyclohydrolase: OCQ_43150.
4) 10-Formyltetrahydrofolate <=> Tetrahydrofolate. Reaction R00943. No gene is listed for this step.

[Further reactions]
  5-Methyltetrahydrofolate <=> Tetrahydrofolate. 5-Methyltetrahydrofolate + L-Homocysteine <=> Tetrahydrofolate + L-Methionine (R00946, EC 2.1.1.13). Catalysed by 5-methyltetrahydrofolate--homocysteine methyltransferase: OCQ_22340.
  Tetrahydrofolate <=> 5,10-Methylenetetrahydrofolate. [Protein]-S8-aminomethyldihydrolipoyllysine + Tetrahydrofolate <=> Dihydrolipoylprotein + 5,10-Methylenetetrahydrofolate + Ammonia (R04125, EC 2.1.2.10). Catalysed by glycine cleavage system T protein (aminomethyltransferase): OCQ_21400.
  5,10-Methylenetetrahydrofolate <=> Dihydrofolate. dUMP + 5,10-Methylenetetrahydrofolate <=> Dihydrofolate + dTMP (R02101, EC 2.1.1.45). Catalysed by thymidylate synthase: OCQ_35990.
  Dihydrofolate <=> Tetrahydrofolate. Tetrahydrofolate + NAD+ <=> Dihydrofolate + NADH + H+ (R00936, EC 1.5.1.3). Catalysed by dihydrofolate reductase: OCQ_35980.
  Dihydrofolate <=> Tetrahydrofolate. Tetrahydrofolate + NADP+ <=> Dihydrofolate + NADPH + H+ (R00939, EC 1.5.1.3). Catalysed by dihydrofolate reductase: OCQ_35980.
  5,10-Methylenetetrahydrofolate <=> Tetrahydrofolate. 5,10-Methylenetetrahydrofolate + dUMP + NADPH + H+ <=> Tetrahydrofolate + dTMP + NADP+ (R06613, EC 2.1.1.148). Catalysed by thymidylate synthase (FAD): OCQ_35950.
  5,10-Methenyltetrahydrofolate => Folinic acid. Folinic acid <=> 5,10-Methenyltetrahydrofolate + H2O (R02300, EC 2.1.2.10). Catalysed by glycine cleavage system T protein (aminomethyltransferase): OCQ_21400.
  Folinic acid => 5,10-Methenyltetrahydrofolate. ATP + Folinic acid + H+ <=> ADP + Orthophosphate + 5,10-Methenyltetrahydrofolate (R02301, EC 6.3.3.2). Catalysed by 5-formyltetrahydrofolate cyclo-ligase: OCQ_09840.
  5,10-Methenyltetrahydrofolate => Tetrahydrofolate. 5'-Phosphoribosylglycinamide + 5,10-Methenyltetrahydrofolate + H2O <=> 5'-Phosphoribosyl-N-formylglycinamide + Tetrahydrofolate (R04326, EC 2.1.2.2). Catalysed by phosphoribosylglycinamide formyltransferase 1: OCQ_09610.
  10-Formyltetrahydrofolate <=> Tetrahydrofolate. 10-Formyltetrahydrofolate + 5'-Phosphoribosylglycinamide <=> Tetrahydrofolate + 5'-Phosphoribosyl-N-formylglycinamide (R04325, EC 2.1.2.2). Catalysed by phosphoribosylglycinamide formyltransferase 1: OCQ_09610.
  10-Formyltetrahydrofolate <=> Tetrahydrofolate. 10-Formyltetrahydrofolate + 1-(5'-Phosphoribosyl)-5-amino-4-imidazolecarboxamide <=> Tetrahydrofolate + 1-(5'-Phosphoribosyl)-5-formamido-4-imidazolecarboxamide (R04560, EC 2.1.2.3). Catalysed by phosphoribosylaminoimidazolecarboxamide formyltransferase / IMP cyclohydrolase: OCQ_09620.
  L-Homocysteine => L-Methionine. S-Methyl-L-methionine + L-Homocysteine <=> 2 L-Methionine (R11063, EC 2.1.1.10). Catalysed by homocysteine S-methyltransferase: OCQ_15390.
  Folate => Tetrahydrofolate. Tetrahydrofolate + 2 NAD+ <=> Folate + 2 NADH + 2 H+ (R00937, EC 1.5.1.3). Catalysed by dihydrofolate reductase: OCQ_35980.
  Folate => Tetrahydrofolate. Tetrahydrofolate + 2 NADP+ <=> Folate + 2 NADPH + 2 H+ (R00940, EC 1.5.1.3). Catalysed by dihydrofolate reductase: OCQ_35980.
  Folate <=> Dihydrofolate. Dihydrofolate + NAD+ <=> Folate + NADH + H+ (R02235, EC 1.5.1.3). Catalysed by dihydrofolate reductase: OCQ_35980.
  Folate <=> Dihydrofolate. Dihydrofolate + NADP+ <=> Folate + NADPH + H+ (R02236, EC 1.5.1.3). Catalysed by dihydrofolate reductase: OCQ_35980.

[Other genes on the map]
  OCQ_25720: glycine dehydrogenase [K00281; EC 1.4.4.2]
  OCQ_46880: dihydrolipoamide dehydrogenase [K00382; EC 1.8.1.4]
  OCQ_25770: glycine cleavage system protein H [K02437]

[Modules complete in this genome]
  Cysteine biosynthesis, homocysteine + serine => cysteine (M00338)
  Glycine cleavage system (M00621)
